Gut microbiome atlas model msp_0310: genome-scale metabolic model of Barnesiella sp. An22 (metagenomic species pangenome msp_0310)
An automatically built model of a metagenomic species pangenome from the Human Gut Microbiome Atlas. It has no gene rules.

The model has 1501 reactions, 1516 metabolites and 0 genes. Metabolites by compartment: cytosol 1376, boundary 139, extracellularC 1.
The model file names no subsystems; reactions are grouped by the subsystem or pathway that their identifiers have in BiGG, VMH, KEGG or MetaCyc, so a group may be only a fragment of its pathway.

Subsystems (reactions, genes):
- Reactions with no subsystem: 440, 0
- Transport: 150, 0
- Exchange and demand reactions: 130, 0
- Purine metabolism: 58, 0
- Fatty acid biosynthesis: 45, 0
- Pyrimidine metabolism: 39, 0
- Cysteine and methionine metabolism: 19, 0
- Arginine and proline metabolism: 19, 0
- Glycine, serine and threonine metabolism: 18, 0
- Galactose metabolism: 18, 0
- Aminoacyl-tRNA biosynthesis: 18, 0
- Glycolysis / Gluconeogenesis: 17, 0
- Amino sugar and nucleotide sugar metabolism: 17, 0
- Starch and sucrose metabolism: 17, 0
- Phenylalanine, tyrosine and tryptophan biosynthesis: 15, 0
- Nicotinate and nicotinamide metabolism: 14, 0
- Folate biosynthesis: 14, 0
- Lysine biosynthesis: 14, 0
- One carbon pool by folate: 14, 0
- Terpenoid backbone biosynthesis: 14, 0
- Alanine, aspartate and glutamate metabolism: 13, 0
- Valine, leucine and isoleucine biosynthesis: 13, 0
- Vitamin B6 metabolism: 12, 0
- Glycerophospholipid metabolism: 12, 0
- Pentose phosphate pathway: 12, 0
- Tyrosine metabolism: 12, 0
- Drug metabolism - other enzymes: 12, 0
- Pantothenate and CoA biosynthesis: 11, 0
- Pyruvate metabolism: 11, 0
- Lipopolysaccharide biosynthesis: 11, 0
- Histidine metabolism: 10, 0
- Steroid hormone biosynthesis: 10, 0
- Riboflavin metabolism: 9, 0
- Glyoxylate and dicarboxylate metabolism: 8, 0
- Porphyrin and chlorophyll metabolism: 8, 0
- Valine, leucine and isoleucine degradation: 8, 0
- Fatty Acid Degradation: 8, 0
- Primary bile acid biosynthesis: 8, 0
- Peptidoglycan biosynthesis: 8, 0
- Streptomycin biosynthesis: 7, 0
- Thiamine metabolism: 7, 0
- Ubiquinone and other terpenoid-quinone biosynthesis: 7, 0
- Fructose and mannose metabolism: 7, 0
- Glycerolipid metabolism: 7, 0
- Propanoate metabolism: 6, 0
- Butanoate metabolism: 6, 0
- Chloroalkane and chloroalkene degradation: 6, 0
- Taurine and hypotaurine metabolism: 5, 0
- Citrate cycle (TCA cycle): 5, 0
- Phenylalanine metabolism: 5, 0
- Biotin metabolism: 5, 0
- Cyanoamino acid metabolism: 5, 0
- Tryptophan metabolism: 5, 0
- Sphingolipid metabolism: 5, 0
- Chlorocyclohexane and chlorobenzene degradation: 5, 0
- Nitrogen metabolism: 4, 0
- D-Glutamine and D-glutamate metabolism: 4, 0
- Pentose and glucuronate interconversions: 4, 0
- beta-Alanine metabolism: 4, 0
- Glutathione metabolism: 4, 0
- Benzoate degradation: 4, 0
- Ether lipid metabolism: 4, 0
- Sulfur metabolism: 3, 0
- Methane metabolism: 3, 0
- Inositol phosphate metabolism: 3, 0
- Lipoic acid metabolism: 3, 0
- Nitrotoluene degradation: 3, 0
- Drug metabolism - cytochrome P450: 3, 0
- Retinol metabolism: 3, 0
- D-Alanine metabolism: 2, 0
- Carbon fixation in photosynthetic organisms: 2, 0
- Synthesis and degradation of ketone bodies: 2, 0
- L-idonate degradation: 2, 0
- Ascorbate and aldarate metabolism: 2, 0
- Lysine degradation: 2, 0
- Selenocompound metabolism: 2, 0
- Phenylpropanoid biosynthesis: 2, 0
- Styrene degradation: 2, 0
- Aminobenzoate degradation: 2, 0
- Butirosin and neomycin biosynthesis: 2, 0
- Polyketide sugar unit biosynthesis: 2, 0
- tetrahydropteridine recycling: 2, 0
- superpathway of fatty acid biosynthesis II (plant): 2, 0
- (aminomethyl)phosphonate degradation: 1, 0
- pyruvate fermentation to acetate and lactate I: 1, 0
- superoxide radicals degradation: 1, 0
- glucose and glucose-1-phosphate degradation: 1, 0
- superpathway of chorismate metabolism: 1, 0
- S-methyl-5-thio-alpha-D-ribose 1-phosphate degradation II: 1, 0
- pentose phosphate pathway (oxidative branch) I: 1, 0
- beta-alanine biosynthesis II: 1, 0
- choline-O-sulfate degradation: 1, 0
- superpathway of (Kdo)2-lipid A biosynthesis: 1, 0
- succinoglycan biosynthesis: 1, 0
- sedoheptulose bisphosphate bypass: 1, 0
- L-lysine biosynthesis I: 1, 0
- C5-Branched dibasic acid metabolism: 1, 0
- superpathway of seleno-compound metabolism: 1, 0
- D-Arginine and D-ornithine metabolism: 1, 0
- lactose degradation II: 1, 0
- poly(ribitol phosphate) wall teichoic acid biosynthesis I (B. subtilis): 1, 0
- Limonene and pinene degradation: 1, 0
- Biosynthesis of ansamycins: 1, 0
- Biosynthesis of vancomycin group antibiotics: 1, 0
- Bisphenol degradation: 1, 0
- Caprolactam degradation: 1, 0
- colanic acid building blocks biosynthesis: 1, 0
- Metabolism of xenobiotics by cytochrome P450: 1, 0
- glycine betaine biosynthesis IV (from glycine): 1, 0
- long-chain fatty acid activation: 1, 0
- N-Glycan biosynthesis: 1, 0
- S-adenosyl-L-methionine cycle I: 1, 0
- Fatty acid elongation: 1, 0
- Glycosphingolipid biosynthesis - ganglio series: 1, 0
- Penicillin and cephalosporin biosynthesis: 1, 0
- Steroid biosynthesis: 1, 0
- UREA CYCLE: 1, 0
- Biosynthesis of unsaturated fatty acids: 1, 0
- Geraniol degradation: 1, 0
- enterobacterial common antigen biosynthesis: 1, 0
- superpathway of cytosolic glycolysis (plants), pyruvate dehydrogenase and TCA cycle: 1, 0
- palmitate biosynthesis I (animals and fungi): 1, 0
- superpathway of branched chain amino acid biosynthesis: 1, 0
- spermine and spermidine degradation I: 1, 0
- Flavone and flavonol biosynthesis: 1, 0
- sulfide oxidation III (persulfide dioxygenase): 1, 0
- ATP biosynthesis: 1, 0
- L-leucine degradation I: 1, 0

Biomass reaction Biomass_Bacteria: 54.613 H2O + 59.98 ATP + 0.001787 NAD + 4.5e-05 NADH + 0.000335 NADPH + 0.000112 NADP + 0.000168 CoA + 0.01128 NH3 + 0.000223 FAD + 0.000223 Pyridoxal phosphate + 0.000223 S-Adenosyl-L-methionine + 0.000279 Acetyl-CoA + 0.2557 L-Glutamate + 0.000223 Heme + 0.003008 Mn2+ + 0.5953 Glycine + 0.003008 Zn2+ + 0.4991 L-Alanine + 0.2091 GTP + 0.3334 L-Lysine + 0.2342 L-Aspartate + 0.000223 GSH + 0.00376 Sulfate + 0.2874 L-Arginine + 0.1298 CTP + 0.2557 L-Glutamine + 0.2097 L-Serine + 0.000223 TPP + 0.003008 Cu2+ + 0.1493 L-Methionine + 0.1401 UTP + 0.004512 Ca2+ + 0.05523 L-Tryptophan + 0.18 L-Phenylalanine + 0.134 L-Tyrosine + 3.1e-05 Malonyl-CoA + 9.8e-05 Succinyl-CoA + 0.08899 L-Cysteine + 0.000223 Tetrahydrofolate + 0.004512 Cl- + 0.4378 L-Leucine + 0.02481 dATP + 0.03327 Putrescine + 0.0921 L-Histidine + 0.000223 5-10-Methylenetetrahydrofolate + 0.2148 L-Proline + 0.2342 L-Asparagine + 0.003008 Co2+ + 0.4119 L-Valine + 0.2465 L-Threonine + 0.000223 10-Formyltetrahydrofolate + 0.000223 Chorismate + 0.000223 Riboflavin + 0.02561 dGTP + 0.007519 Mg + 0.006744 Spermidine + 0.2823 L-Isoleucine + 0.000223 5-Methyltetrahydrofolate + 0.02561 dCTP + 0.02481 TTP + 0.000223 Siroheme + 5.5e-05 Bactoprenyl diphosphate + 0.006767 Fe2+ + 0.006767 fe3 + 0.001345 two linked disacharide tripeptide murein units (uncrosslinked, middle of chain) + 0.000605 two disacharide linked murein units, tripeptide crosslinked tetrapeptide (A2pm->D-ala) (middle of chain) + 0.005381 two linked disacharide tetrapeptide murein units (uncrosslinked, middle of chain) + 0.005448 two disacharide linked murein units, tetrapeptide corsslinked tetrapeptide (A2pm->D-ala) (middle of chain) + 0.000673 three disacharide linked murein units (tetrapeptide crosslinked tetrapeptide (A2pm->D-ala) & tetrapeptide corsslinked tetrapeptide (A2pm->D-ala)) (middle of chain) => 59.81 ADP + 58.8062 Phosphate + 0.7498 PPi + 59.81 H+ + Biomass